L-methionine biosynthesis via salvage pathway in Claviceps africana

Class: Amino-acid biosynthesis. Proteins placed by automatic annotation (unreviewed entries).

Sub-pathway: L-methionine from S-methyl-5-thio-alpha-D-ribose 1-phosphate
Step 1 of 6: S-methyl-5-thioribose-1-phosphate isomerase (EC 5.3.1.23). Genes: MRI1 (E4U42_003176, A0A8K0NH08)
  5-(methylsulfanyl)-alpha-D-ribose 1-phosphate = 5-(methylsulfanyl)-D-ribulose 1-phosphate [RHEA:19989]
Step 2 of 6: methylthioribulose 1-phosphate dehydratase (EC 4.2.1.109). Genes: MDE1 (E4U42_004865, A0A8K0JBZ9)
  5-(methylsulfanyl)-D-ribulose 1-phosphate = 5-methylsulfanyl-2,3-dioxopentyl phosphate + H2O [RHEA:15549]
Step 3 of 6: acireductone synthase (EC 3.1.3.77). Genes: UTR4 (E4U42_006133, A0A8K0NNV2)
  5-methylsulfanyl-2,3-dioxopentyl phosphate + H2O = 1,2-dihydroxy-5-(methylsulfanyl)pent-1-en-3-one + phosphate [RHEA:21700]
Step 5 of 6: acireductone dioxygenase (Fe(2+)-requiring) (EC 1.13.11.54); acireductone dioxygenase (Ni(2+)-requiring) (EC 1.13.11.53). Genes: ADI1 (E4U42_000358, A0A8K0JCX8)
  1,2-dihydroxy-5-(methylsulfanyl)pent-1-en-3-one + O2 = 4-methylsulfanyl-2-oxobutanoate + formate + 2 H(+) [RHEA:24504]
  1,2-dihydroxy-5-(methylsulfanyl)pent-1-en-3-one + O2 = 3-(methylsulfanyl)propanoate + CO + formate + 2 H(+) [RHEA:14161]
